Nucleotide metabolism > deoxynucleotides > biosynthesis > ribonucleoside-diphosphate reductase heterodimer
Eragrostis curvula, MapMan bin assignment (PLAZA 5.0)

Identifier: 6.3.1.1
Parent bin: Nucleotide metabolism > deoxynucleotides > biosynthesis
Child terms with annotated genes: Nucleotide metabolism > deoxynucleotides > biosynthesis > ribonucleoside-diphosphate reductase heterodimer > large subunit (3); Nucleotide metabolism > deoxynucleotides > biosynthesis > ribonucleoside-diphosphate reductase heterodimer > small subunit (2)

Nucleotide metabolism > deoxynucleotides > biosynthesis > ribonucleoside-diphosphate reductase heterodimer > large subunit (3):
EJB05_19331, EJB05_19336, EJB05_46013

Nucleotide metabolism > deoxynucleotides > biosynthesis > ribonucleoside-diphosphate reductase heterodimer > small subunit (2):
EJB05_45366, EJB05_45397
